Organism: Cuscuta campestris. Proteins placed by automatic annotation (unreviewed entries).

Sub-pathway: allantoate from (S)-allantoin
Step 1 of 1: allantoinase (EC 3.5.2.5). Genes: CCAM_LOCUS20233 (A0A484LQF8)
  (S)-allantoin + H2O = allantoate + H(+) [RHEA:17029]

Pathway: (S)-allantoin degradation (nitrogen metabolism) in Cuscuta campestris.
